# Hexuronide and Hexuronate Degradation (SMP0438262)

Organism: Parasutterella excrementihominis YIT 11859
Category: Metabolite Pathway / Metabolic
Propagated by homology from SMP0000854

## Description
Beta-D-glucuronosides, D-glucuronate and D-fructuronate can be used as a source of carbon for E.coli. They are imported into E.coli's periplasmic space by membrane-associated protein (UidC/gusC), and are further imported into cytoplasm by hydrogen symporter. Beta-glucuronides undergoes hydrolysis by beta-D-glucuronidase to form D-glucuronate. D-glucuronate is isomerized by D-glucuronate isomerase to form D-fructuronate. D-fructuronate is further reduced to D-mannonate by D-mannonate oxidoreductase. D-mannonate dehydratase dehydrated to yield 2-dehydro-3-deoxy-D-gluconate. At this point, a common enzyme, 2-keto-3-deoxygluconokinase, phosphorylates 2-dehydro-3-deoxy-D-gluconate to yield 2-dehydro-3-deoxy-D-gluconate-6-phosphate. This product is then process by KHG/KDPG aldolase which in turn produces D-Glyceraldehyde 3-phosphate and Pyruvic Acid which then go into their respective sub pathways: glycolysis and pyruvate dehydrogenase. The pathway can also start from 3 other points: a hydrogen ion symporter (gluconate/fructuronate transporter GntP) of D-fructuronate, a hydrogen ion symporter (Hexuronate transporter) of aldehydo-D-galacturonate that spontaneously turns into D-tagaturonate. This compound can also be obtained by the reaction of aldehydo-L-galactonate with a NAD dependent l-galactonate oxidoreductase resulting in the release of NADH, hydrogen ion. Tagaturonate then undergoes an NADH-dependent reduction to D-altronate through an altronate oxidoreductase. D-altronate undergoes dehydration to yield 2-dehydro-3-deoxy-D-gluconate, the third and last point where the reaction can start from a hydrogen symporter of a 2-dehydro-3-deoy-D-gluconate.

## Reactions among these elements
1. D-glucopyranuronate => aldehydo-D-glucuronate

## Proteins
Transporter; Histidine kinase; Valine--tRNA ligase; succinate dehydrogenase; Pyruvate dehydrogenase

## Genes in the diagram
HMPREF9439_00356, htpG, HMPREF9439_01907, HMPREF9439_02216, HMPREF9439_00556, HMPREF9439_01686, valS, HMPREF9439_01322, HMPREF9439_01637, HMPREF9439_01808, HMPREF9439_00565, HMPREF9439_02341, HMPREF9439_01790, secD

## Compounds and other labels in the diagram
2-Keto-3-deoxy-6-phosphogluconic acid; 2-Keto-3-deoxy-D-gluconic acid; Adenosine diphosphate; Adenosine triphosphate; aldehydo-D-galacturonate; aldehydo-D-glucuronate; aldehydo-L-galactonate; Benzyl alcohol; Bilirubin diglucuronide; D-Altronate; D-fructuronate; D-glucopyranuronate; D-Glyceraldehyde 3-phosphate; D-mannonate; D-tagaturonate; Hydrogen Ion; NAD; NADH; Protein; Pyruvic acid; Water; Zinc (II) ion